Glyoxylate cycle in Oxalobacter paraformigenes

Class: Carbohydrate metabolism. Proteins placed by automatic annotation (unreviewed entries).

Sub-pathway: (S)-malate from isocitrate
Step 2 of 2: malate synthase (EC 2.3.3.9). Genes: glcB (OFAG_01438, C3X4Z9)
  glyoxylate + acetyl-CoA + H2O = (S)-malate + CoA + H(+) [RHEA:18181]
